Pathway: ABC transporters - Frankia casuarinae
KEGG pathway fra02010
Organism: Frankia casuarinae (Prokaryotes > Bacteria > Actinomycetota > Frankia)
Genes are placed on KEGG's reference pathway by orthology. The organism may not use every step.
Class: Environmental Information Processing > Membrane transport

The ATP-binding cassette (ABC) transporters form one of the largest known protein families, and are widespread in bacteria, archaea, and eukaryotes. They couple ATP hydrolysis to active transport of a wide variety of substrates such as ions, sugars, lipids, sterols, peptides, proteins, and drugs. The structure of a prokaryotic ABC transporter usually consists of three components; typically two integral membrane proteins each having six transmembrane segments, two peripheral proteins that bind and hydrolyze ATP, and a periplasmic (or lipoprotein) substrate-binding protein. Many of the genes for the three components form operons as in fact observed in many bacterial and archaeal genomes. On the other hand, in a typical eukaryotic ABC transporter, the membrane spanning protein and the ATP-binding protein are fused, forming a multi-domain protein with the membrane-spanning domain (MSD) and the nucleotide-binding domain (NBD).

Interactions and regulation (reference wiring, genes placed by orthology)
- Key: -> activation, -| inhibition, => induced expression, =| repressed expression, --- binding, -+- dissociation, ..> indirect effect, -/- lost interaction, ... state change.
- Orthophosphate is linked to the complex of Francci3_4262 [pstB] + Francci3_4263 [pstA] + Francci3_4264 [pstC] + Francci3_4265 [pstS] (relation type not given)
- Orthophosphoric monoester is linked to the complex of Francci3_2156 [phnC] + Francci3_2155 [phnD] (relation type not given)
- Alkanesulfonate is linked to the complex of Francci3_0249 [ssuB]/Francci3_3570 [ssuB] + Francci3_0250 [ssuC]/Francci3_3569 [ssuC] + Francci3_0251 [ssuA]/Francci3_3571 [ssuA] (relation type not given)
- Fe3+ is linked to the complex of Francci3_1590 [afuC] + Francci3_1591 [afuB] + Francci3_1592 [afuA] (relation type not given)
- Molybdate is linked to the complex of Francci3_3986 [modC] + Francci3_3985 [modB] + Francci3_2405 [modA] (relation type not given)
- L-Glutamate is linked to the complex of Francci3_3519 [gluA] + Francci3_3522 [gluD] + Francci3_3521 [gluC] + Francci3_3520 [gluB] (relation type not given)
- Maltose/Maltodextrin is linked to Francci3_0465 [msmX] (relation type not given)
- Galactose oligosaccharide/Cyclomaltodextrin/Maltodextrin is linked to Francci3_0465 [msmX] (relation type not given)
- L-Valine/L-Leucine/L-Isoleucine is linked to the complex of Francci3_0382 [livG]/Francci3_0853 [livF]/Francci3_0345 [livF] + Francci3_0382 [livG]/Francci3_0344 [livG]/Francci3_0854 [livG] + Francci3_0381 [livH]/Francci3_0855 [livH]/Francci3_0343 [livM] + Francci3_0381 [livH]/Francci3_0342 [livH]/Francci3_0855 [livH] + Francci3_0380 [livK] group (Francci3_0380 [livK], Francci3_0341 [livK], Francci3_0640 [livK], Francci3_0852 [livK], Francci3_1619 [livK], Francci3_1620 [livK], Francci3_2827 [livK], Francci3_4269 [livK], Francci3_3455 [livK]) (relation type not given)
- Melibiose/Raffinose/Isomaltotriose is linked to Francci3_0465 [msmX] (relation type not given)
- Mannitol/D-Sorbitol is linked to Francci3_0465 [msmX] (relation type not given)
- Sucrose/Maltose/alpha,alpha-Trehalose is linked to Francci3_0465 [msmX] (relation type not given)
- Cellobiose is linked to Francci3_0465 [msmX] (relation type not given)
- alpha-1,5-L-Arabinobiose/alpha-1,5-L-Arabinotriose/alpha-1,5-L-Arabinotetraose is linked to Francci3_0465 [msmX] (relation type not given)
- Chitobiose is linked to Francci3_0465 [msmX] (relation type not given)
- D-Glucose/D-Mannose is linked to Francci3_0465 [msmX] (relation type not given)
- sn-Glycerol 3-phosphate is linked to the complex of Francci3_2255 [ugpC]/Francci3_2833 [ugpC] + Francci3_2838 [ugpE]/Francci3_2254 [ugpE] + Francci3_2837 [ugpA]/Francci3_2253 [ugpA] + Francci3_2834 [ugpB]/Francci3_2252 [ugpB] (relation type not given)

Genes
- Francci3_0251: putative sulfonate binding protein precursor [K15553]
- Francci3_3571: ABC transporter, substrate-binding protein, aliphatic sulphonates [K15553]
- Francci3_0250: binding-protein-dependent transport systems inner membrane component [K15554]
- Francci3_3569: binding-protein-dependent transport systems inner membrane component [K15554]
- Francci3_0249: ABC transporter related [K15555; EC 7.6.2.14]
- Francci3_3570: ABC transporter related [K15555; EC 7.6.2.14]
- Francci3_2405: molybdenum ABC transporter, periplasmic molybdate-binding protein [K02020]
- Francci3_3985: Molybdate ABC transporter, permease protein [K02018]
- Francci3_3986: ABC transporter related [K02017; EC 7.3.2.5]
- Francci3_1592: extracellular solute-binding protein, family 1 [K02012]
- Francci3_1591: binding-protein-dependent transport systems inner membrane component [K02011]
- Francci3_1590: ABC transporter related [K02010; EC 7.2.2.7]
- Francci3_0465: carbohydrate ABC transporter ATP-binding protein, CUT1 family [K10112; EC 7.5.2.-]
- Francci3_2834: carbohydrate ABC transporter substrate-binding protein, CUT1 family [K05813]
- Francci3_2252: carbohydrate ABC transporter substrate-binding protein, CUT1 family [K05813]
- Francci3_2837: carbohydrate ABC transporter membrane protein 1, CUT1 family [K05814]
- Francci3_2253: carbohydrate ABC transporter membrane protein 1, CUT1 family [K05814]
- Francci3_2838: carbohydrate ABC transporter membrane protein 2, CUT1 family [K05815]
- Francci3_2254: carbohydrate ABC transporter membrane protein 2, CUT1 family [K05815]
- Francci3_2255: carbohydrate ABC transporter ATP-binding protein, CUT1 family [K05816; EC 7.6.2.10]
- Francci3_2833: carbohydrate ABC transporter ATP-binding protein, CUT1 family [K05816; EC 7.6.2.10]
- Francci3_4265: phosphate ABC transporter substrate-binding protein, PhoT family [K02040]
- Francci3_4264: phosphate ABC transporter membrane protein 1, PhoT family [K02037]
- Francci3_4263: phosphate ABC transporter membrane protein 2, PhoT family [K02038]
- Francci3_4262: phosphate ABC transporter ATP-binding protein, PhoT family [K02036; EC 7.3.2.1]
- Francci3_2155: Phosphonate-binding periplasmic protein [K02044]
- Francci3_2156: Phosphonate ABC transporter PhnC, ATP-binding [K02041; EC 7.3.2.2]
- Francci3_3520: amino acid ABC transporter substrate-binding protein, PAAT family [K10005]
- Francci3_3521: amino acid ABC transporter membrane protein 1, PAAT family [K10006]
- Francci3_3522: amino acid ABC transporter membrane protein 2, PAAT family [K10007]
- Francci3_3519: amino acid ABC transporter ATP-binding protein, PAAT family [K10008; EC 7.4.2.1]
- Francci3_0380: amino acid/amide ABC transporter substrate-binding protein, HAAT family [K01999]
- Francci3_0341: amino acid/amide ABC transporter substrate-binding protein, HAAT family [K01999]
- Francci3_0640: amino acid/amide ABC transporter substrate-binding protein, HAAT family [K01999]
- Francci3_0852: amino acid/amide ABC transporter substrate-binding protein, HAAT family [K01999]
- Francci3_1619: amino acid/amide ABC transporter substrate-binding protein, HAAT family [K01999]
- Francci3_1620: amino acid/amide ABC transporter substrate-binding protein, HAAT family [K01999]
- Francci3_2827: amino acid/amide ABC transporter substrate-binding protein, HAAT family [K01999]
- Francci3_4269: amino acid/amide ABC transporter substrate-binding protein, HAAT family [K01999]
- Francci3_3455: amino acid/amide ABC transporter substrate-binding protein, HAAT family [K01999]
- Francci3_0381: amino acid/amide ABC transporter membrane protein 2, HAAT family / amino acid/amide ABC transporter membrane protein 1, HAAT family [K01997, K01998]
- Francci3_0342: amino acid/amide ABC transporter membrane protein 1, HAAT family [K01997]
- Francci3_0855: amino acid/amide ABC transporter membrane protein 1, HAAT family / amino acid/amide ABC transporter membrane protein 2, HAAT family [K01997, K01998]
- Francci3_0343: amino acid/amide ABC transporter membrane protein 2, HAAT family [K01998]
- Francci3_0382: amino acid/amide ABC transporter ATP-binding protein 1, HAAT family / amino acid/amide ABC transporter ATP-binding protein 2, HAAT family [K01995, K01996]
- Francci3_0344: amino acid/amide ABC transporter ATP-binding protein 1, HAAT family [K01995]
- Francci3_0854: amino acid/amide ABC transporter ATP-binding protein 1, HAAT family [K01995]
- Francci3_0853: amino acid/amide ABC transporter ATP-binding protein 2, HAAT family [K01996]
- Francci3_0345: amino acid/amide ABC transporter ATP-binding protein 2, HAAT family [K01996]
- Francci3_0799: cell division protein FtsX [K09811]
- Francci3_0798: cell division ATP-binding protein FtsE [K09812]
- Francci3_0378: ABC transporter related [K18887]
- Francci3_0379: ABC transporter related [K18888]

Compounds on the reference map, across all species
Orthophosphate; L-Glutamate; D-Glucose; Heme; Manganese; Glycine; Zinc cation; L-Alanine; L-Lysine; L-Aspartate; Glutathione; Sulfate; L-Arginine; L-Glutamine; L-Serine; Copper; L-Ornithine; L-Phenylalanine; Urea; Nitrite; Sucrose; sn-Glycerol 3-phosphate; D-Fructose; Oligopeptide; Dipeptide; Choline; Glycerol; Biotin; D-Ribose; L-Leucine; Putrescine; L-Histidine; myo-Inositol; N-Acetyl-D-glucosamine; L-Proline; L-Amino acid; D-Mannose; Cobalt ion; D-Xylose; L-Valine; Cellobiose; L-Threonine; Maltose; Adenosine; Lactose; Nitrate; Taurine; Riboflavin; L-Arabinose; HCO3-; Nickel; Inosine; Uridine; Spermidine; Thiosulfate; Deoxyguanosine; D-Galacturonate; Lipopolysaccharide; Thiamine; Xylitol; Guanosine; Mannitol; L-Isoleucine; 5-Aminolevulinate; Pectate; Cytidine; Carnitine; L-Cystine; Raffinose; Erythritol; Deoxyuridine; Deoxyadenosine; Betaine; D-Sorbitol; D-Methionine; Phospholipid; Deoxycytidine; Choline sulfate; Cyclomaltodextrin; alpha,alpha-Trehalose; Orthophosphoric monoester; Hydroxyproline; Inositol 1-phosphate; 4-Trimethylammoniobutanoate; 4-Amino-5-hydroxymethyl-2-methylpyrimidine; Sodium cation; Cyanate; D-Allose; Phthalate; Xylobiose; Bacitracin; Chitobiose; Nopaline; D-Rhamnose; Xanthosine; Lipoprotein; Maltotriose; Maltodextrin; Oleandomycin; Isomaltotriose; Digalacturonate; 2-Aminoethylphosphonate; Galactose oligosaccharide; Methyl beta-D-galactoside; (E)-4-(Trimethylammonio)but-2-enoate; Octopine; Ciprofloxacin; Melibiose; Deoxyinosine; Vitamin B12; Fe(III)hydroxamate; Fe(III)dicitrate; Fe-enterobactin; Molybdate; Norfloxacin; Capsular polysaccharide; Lipo-oligosaccharide; Teichoic acid; Hemine; Sparfloxacin; Moxifloxacin; Polymyxin B; Colistin sulfate; Fe2+; Fe3+; Alkanesulfonate; Coelichelin; AI-2; Mannopine; Nickel(2+); N-Formyl-4-amino-5-aminomethyl-2-methylpyrimidine; alpha-1,5-L-Arabinobiose; alpha-1,5-L-Arabinotriose; alpha-1,5-L-Arabinotetraose; Aldotetraouronic acid; Tungstate; D-Galactofuranose; S-Methyl-L-cysteine; Maltotetraose
